Nutrient uptake > nitrogen assimilation > ammonium assimilation > glutamine synthetase activities > cytosolic glutamine synthetase (GLN1)
Ananas comosus, MapMan bin assignment (PLAZA 5.0)

Identifier: 25.1.4.1.1
Parent bin: Nutrient uptake > nitrogen assimilation > ammonium assimilation > glutamine synthetase activities

Genes assigned to this bin (5):
LOC109711843, LOC109717785, LOC109721675, LOC109725354, LOC109727264
